# O-Antigen nucleotide sugar biosynthesis - Lipotes vexillifer (Yangtze River dolphin)
KEGG pathway lve00541
Organism: Lipotes vexillifer (Yangtze River dolphin) (Eukaryotes > Animals > Mammals > Artiodactyla)
The steps and any description are KEGG's general ones. This genome's genes are matched to them by orthology.
Class: Metabolism > Glycan biosynthesis and metabolism

## CMP-Neu5Ac/Neu5Gc biosynthesis, animals, UDP-GlcNAc => CMP-Neu5Ac => CMP-Neu5Gc (module M00955, complete in this genome)
(1) UDP-N-acetyl-alpha-D-glucosamine => N-Acetyl-D-mannosamine. UDP-N-acetyl-alpha-D-glucosamine + H2O <=> N-Acetyl-D-mannosamine + UDP (R00414, EC 3.2.1.183). Catalysed by bifunctional UDP-N-acetylglucosamine 2-epimerase / N-acetylmannosamine kinase: GNE (103091290).
(2) N-Acetyl-D-mannosamine => N-Acetyl-D-mannosamine 6-phosphate. ATP + N-Acetyl-D-mannosamine <=> ADP + N-Acetyl-D-mannosamine 6-phosphate (R02705, EC 2.7.1.60). Catalysed by bifunctional UDP-N-acetylglucosamine 2-epimerase / N-acetylmannosamine kinase: GNE.
(3) N-Acetyl-D-mannosamine 6-phosphate <=> N-Acetylneuraminate 9-phosphate. N-Acetylneuraminate 9-phosphate + Orthophosphate <=> N-Acetyl-D-mannosamine 6-phosphate + Phosphoenolpyruvate + H2O (R04435, EC 2.5.1.56, 2.5.1.57). Catalysed by sialic acid synthase: NANS (103074242).
(4) N-Acetylneuraminate 9-phosphate => N-Acetylneuraminate. N-Acetylneuraminate 9-phosphate + H2O <=> N-Acetylneuraminate + Orthophosphate (R01805, EC 3.1.3.29). Catalysed by N-acylneuraminate-9-phosphatase: NANP (103071370), 103091200.
(5) N-Acetylneuraminate <=> CMP-N-acetylneuraminate. CTP + N-Acetylneuraminate <=> Diphosphate + CMP-N-acetylneuraminate (R01117, EC 2.7.7.43). Catalysed by N-acylneuraminate/3-deoxy-D-glycero-D-galacto-nononate cytidylyltransferase: CMAS (103076237).
(6) CMP-N-acetylneuraminate => CMP-N-glycoloylneuraminate. CMP-N-acetylneuraminate + 2 Ferrocytochrome b5 + Oxygen + 2 H+ <=> CMP-N-glycoloylneuraminate + 2 Ferricytochrome b5 + H2O (R01115, EC 1.14.18.2). Catalysed by CMP-N-acetylneuraminate monooxygenase: 103073783.

## GDP-L-Fuc biosynthesis, GDP-Man => GDP-L-Fuc (module M01016, complete in this genome)
(1) GDP-mannose => GDP-4-dehydro-6-deoxy-D-mannose. GDP-mannose <=> GDP-4-dehydro-6-deoxy-D-mannose + H2O (R00888, EC 4.2.1.47). Catalysed by GDPmannose 4,6-dehydratase: GMDS (103077982).
(2) GDP-4-dehydro-6-deoxy-D-mannose => GDP-L-fucose. GDP-L-fucose + NADP+ <=> GDP-4-dehydro-6-deoxy-D-mannose + NADPH + H+ (R05692, EC 1.1.1.271). Catalysed by GDP-L-fucose synthase: 103085827.

## Further reactions
* UDP-glucose => UDP-glucuronate. UDP-glucose + H2O + 2 NAD+ <=> UDP-glucuronate + 2 NADH + 2 H+ (R00286, EC 1.1.1.22). Catalysed by UDPglucose 6-dehydrogenase: UGDH (103070599).
* dTDP-glucose => dTDP-4-oxo-6-deoxy-D-glucose. dTDP-glucose <=> dTDP-4-oxo-6-deoxy-D-glucose + H2O (R06513, EC 4.2.1.46). Catalysed by dTDP-glucose 4,6-dehydratase: TGDS (103070199).
* D-Mannose 6-phosphate => 3-Deoxy-D-glycero-D-galacto-non-2-ulopyranosonate 9-phosphate. Phosphoenolpyruvate + D-Mannose 6-phosphate + H2O <=> 3-Deoxy-D-glycero-D-galacto-non-2-ulopyranosonate 9-phosphate + Orthophosphate (R11439, EC 2.5.1.132). Catalysed by sialic acid synthase: NANS.
* 3-Deoxy-D-glycero-D-galacto-non-2-ulopyranosonate => CMP-3-deoxy-D-glycero-D-galacto-non-2-ulopyranosonate. CTP + 3-Deoxy-D-glycero-D-galacto-non-2-ulopyranosonate <=> Diphosphate + CMP-3-deoxy-D-glycero-D-galacto-non-2-ulopyranosonate (R11441, EC 2.7.7.92). Catalysed by N-acylneuraminate/3-deoxy-D-glycero-D-galacto-nononate cytidylyltransferase: CMAS.
* D-Mannose 1-phosphate <=> GDP-mannose. GTP + D-Mannose 1-phosphate <=> Diphosphate + GDP-mannose (R00885, EC 2.7.7.13). Catalysed by mannose-1-phosphate guanylyltransferase: GMPPA (103070494), GMPPB (103079153).
* Ferrocytochrome b5 + N-Acetylneuraminate => Ferricytochrome b5 + N-Glycoloyl-neuraminate. N-Acetylneuraminate + 2 Ferrocytochrome b5 + Oxygen + 2 H+ <=> N-Glycoloyl-neuraminate + 2 Ferricytochrome b5 + H2O (R01803, EC 1.14.18.2). Catalysed by CMP-N-acetylneuraminate monooxygenase: 103073783.
* N-Glycoloyl-neuraminate <=> CMP-N-glycoloylneuraminate. CTP + N-Glycoloyl-neuraminate <=> Diphosphate + CMP-N-glycoloylneuraminate (R04215, EC 2.7.7.43). Catalysed by N-acylneuraminate/3-deoxy-D-glycero-D-galacto-nononate cytidylyltransferase: CMAS.
* Ferricytochrome b5 => Ferrocytochrome b5. NADH + 2 Ferricytochrome b5 <=> NAD+ + 2 Ferrocytochrome b5 + H+ (R00100, EC 1.6.2.2). Catalysed by cytochrome-b5 reductase: CYB5R3 (103069642), CYB5R1 (103073674), CYB5R5 (103078256), 103082357.
* N-Acetylneuraminate => N-Acetyl-D-mannosamine. N-Acetylneuraminate <=> N-Acetyl-D-mannosamine + Pyruvate (R01811, EC 4.1.3.3). Catalysed by N-acetylneuraminate lyase: NPL (103089058).
* D-Glucose 1-phosphate <=> UDP-glucose. UTP + D-Glucose 1-phosphate <=> Diphosphate + UDP-glucose (R00289, EC 2.7.7.9). Catalysed by UTP--glucose-1-phosphate uridylyltransferase: UGP2 (103076210).
* N-Acetyl-alpha-D-glucosamine 1-phosphate => UDP-N-acetyl-alpha-D-glucosamine. UTP + N-Acetyl-alpha-D-glucosamine 1-phosphate <=> Diphosphate + UDP-N-acetyl-alpha-D-glucosamine (R00416, EC 2.7.7.23). Catalysed by UDP-N-acetylglucosamine/UDP-N-acetylgalactosamine diphosphorylase: UAP1L1 (103077824), UAP1 (103084606).

## Modules complete in this genome
* CMP-Neu5Ac/Neu5Gc biosynthesis, animals, UDP-GlcNAc => CMP-Neu5Ac => CMP-Neu5Gc (M00955)
* GDP-L-Fuc biosynthesis, GDP-Man => GDP-L-Fuc (M01016)
